L-isoleucine biosynthesis in Epilithonimonas zeae

Class: Amino-acid biosynthesis. Proteins placed by automatic annotation (unreviewed entries).

Sub-pathway: 2-oxobutanoate from L-threonine
Step 1 of 1: threonine ammonia-lyase (EC 4.3.1.19). Genes: ilvA (SAMN05444409_0500, A0A1N6ED36)
  L-threonine = 2-oxobutanoate + NH4(+) [RHEA:22108]

Sub-pathway: L-isoleucine from 2-oxobutanoate
Step 1 of 4: acetolactate synthase (EC 2.2.1.6). Genes: SAMN05444409_0496 (A0A1N6ED05), SAMN05444409_0495 (A0A1N6ED13)
  2 pyruvate + H(+) = (2S)-2-acetolactate + CO2 [RHEA:25249]
Step 2 of 4: ketol-acid reductoisomerase (NADP(+)) (EC 1.1.1.86); ketol-acid reductoisomerase [NAD(P)(+)] (EC 1.1.1.383). Genes: ilvC (SAMN05444409_0497, A0A1N6ED31)
  (2R)-2,3-dihydroxy-3-methylbutanoate + NADP(+) = (2S)-2-acetolactate + NADPH + H(+) [RHEA:22068]
  (2R,3R)-2,3-dihydroxy-3-methylpentanoate + NADP(+) = (S)-2-ethyl-2-hydroxy-3-oxobutanoate + NADPH + H(+) [RHEA:13493]
Step 3 of 4: dihydroxy-acid dehydratase (EC 4.2.1.9). Genes: ilvD (SAMN05444409_0494, A0A1N6ECY0)
  (2R)-2,3-dihydroxy-3-methylbutanoate = 3-methyl-2-oxobutanoate + H2O [RHEA:24809]
  (2R,3R)-2,3-dihydroxy-3-methylpentanoate = (S)-3-methyl-2-oxopentanoate + H2O [RHEA:27694]
Step 4 of 4: branched-chain-amino-acid transaminase (EC 2.6.1.42). Genes: ilvE (SAMN05444409_0493, A0A1N6ECY4)
  L-valine + 2-oxoglutarate = 3-methyl-2-oxobutanoate + L-glutamate [RHEA:24813]
  L-isoleucine + 2-oxoglutarate = (S)-3-methyl-2-oxopentanoate + L-glutamate [RHEA:24801]
  L-leucine + 2-oxoglutarate = 4-methyl-2-oxopentanoate + L-glutamate [RHEA:18321]
